Fatty acid biosynthesis in Celeribacter indicus

Class: Lipid metabolism. Proteins placed by automatic annotation (unreviewed entries).

Member: enoyl-[acyl-carrier-protein] reductase (NADH) (EC 1.3.1.9). Genes: P73_1308 (A0A0B5DR78), P73_2992 (A0A0B5E5V1)
  a 2,3-saturated acyl-[ACP] + NAD(+) = a (2E)-enoyl-[ACP] + NADH + H(+) [RHEA:10240]
Member: beta-ketoacyl-[acyl-carrier-protein] synthase III (EC 2.3.1.180). Genes: fabH (P73_2679, A0A0B5DWG2)
  malonyl-[ACP] + acetyl-CoA + H(+) = 3-oxobutanoyl-[ACP] + CO2 + CoA [RHEA:12080]
Member: 3-hydroxyacyl-[acyl-carrier-protein] dehydratase (EC 4.2.1.59). Genes: P73_1310 (A0A0B5DXY9)
  a (3R)-hydroxyacyl-[ACP] = a (2E)-enoyl-[ACP] + H2O [RHEA:13097]
Member: 3-oxoacyl-[acyl-carrier-protein] reductase (EC 1.1.1.100). Genes: P73_1677 (A0A0B5E1P6)
  a (3R)-hydroxyacyl-[ACP] + NADP(+) = a 3-oxoacyl-[ACP] + NADPH + H(+) [RHEA:17397]
Member: beta-ketoacyl-[acyl-carrier-protein] synthase I (EC 2.3.1.41); beta-ketoacyl-[acyl-carrier-protein] synthase II (EC 2.3.1.179). Genes: P73_1679 (A0A0B5DTJ7)
  a fatty acyl-[ACP] + malonyl-[ACP] + H(+) = a 3-oxoacyl-[ACP] + holo-[ACP] + CO2 [RHEA:22836]
  (9Z)-hexadecenoyl-[ACP] + malonyl-[ACP] + H(+) = 3-oxo-(11Z)-octadecenoyl-[ACP] + holo-[ACP] + CO2 [RHEA:55040]
Other members. Genes: acpP (P73_1678, A0A0B5DS85), P73_3031 (A0A0B5E3W6)
